Bv4_079110_tgus targets
Beta vulgaris, PlantRegMap

Method: promoter scan with the factor's binding motif, no further support

Genes with the motif in their promoter (531):
Bv5_125620_rszc, Bv_008880_aihe, Bv3_052840_eaiz, Bv9_223960_sscr, Bv_037401z5943, Bv6_151800_pmkk, Bv8_196270_ramp, Bv7_171850_enuy, Bv5_113060_wspo, Bv_042861z9023, Bv5_111550_ysry, Bv4_096201z1268, Bv8_188811z2850, Bv8_189220_fmgy, Bv5_121370_pczh, Bv3_058260_fjof, Bv_033940_qdwc, Bv2_036751z406, Bv8_195350_qjaj, Bv5_118500_rhdc, Bv6_128560_nise, Bv4_087490_ejxx, Bv4_096441z1275, Bv9_219950_rmqx, Bv3_068280_yfqy,
Bv7_170710_qnds, Bv3_057520_qpuq, Bv3_067081z828, Bv6_144530_hpwi, Bv6_139590_wifi, Bv6_150070_iqhc, Bv6_140640_cskj, Bv3_056560_payn, Bv6_144291z2053, Bv6_154630_nrxr, Bv8_189551z2878, Bv6_127390_hooq, Bv_032591z4139, Bv_016951z688, Bv_009081z276, Bv1_011330_uwmf, Bv4_096611z1281, Bv6_136580_qmto, Bv6_142131z1955, Bv8_187561z2780, Bv6_137940_tchs, Bv2_032500_ztjx, Bv9_225491z3365, Bv_019601z1221, Bv4_085000_ftde,
Bv1_014341z208, Bv6_139800_aeko, Bv_034381z4764, Bv7_163971z2393, Bv6_148260_trah, Bv6_131250_tjsf, Bv2_036971z424, Bv3_067590_npqs, Bv2_031010_kwnt, Bv5_111631z1539, Bv8_187351z2771, Bv3_070800_jzaa, Bv2_033690_oxgh, Bv5_122520_ndnw, Bv5_116770_zdsi, Bv5_100650_wrkf, Bv3_056431z714, Bv2_046251z624, Bv1_008710_zecj, Bv_007391z224, Bv7_178710_kigc, Bv3_063850_pxnh, Bv5_111731z1543, Bv7_168180_mtjc, Bv8_185630_rcmx,
Bv9_205050_pznd, Bv1_013801z178, Bv4_096201z1269, Bv7_165160_acoj, Bv2_038001z464, Bv9_223450_tpkc, Bv_034251z4732, Bv_040901z7637, Bv3_058230_gouj, Bv6_140080_kuop, Bv5_099760_ytuw, Bv8_199640_cewg, Bv6_150660_wqes, Bv5_111111z1512, Bv3_070651z932, Bv8_187051z2759, Bv3_070041z910, Bv4_089660_esue, Bv3_048970_ynxo, Bv7_167860_tkru, Bv4_078810_uoeh, Bv7_179420_guqq, Bv5_122140_pzmt, Bv6_131060_winf, Bv9_219970_xecf,
Bv8_194700_npfw, Bv_000491z9, Bv1_013671z174, Bv4_082101z983, Bv_032531z4112, Bv5_124100_qxxx, Bv_014511z476, Bv_012071z372, Bv2_045200_qksd, Bv4_076400_qamt, Bv_011480_ohdg, Bv1_021821z294, Bv1_021780_heut, Bv5_115361z1636, Bv4_071700_hksh, Bv3_057210_exji, Bv6_147640_rcie, Bv5_111231z1516, Bv4_078370_ecrc, Bv7_168690_xpza, Bv6_143581z2014, Bv2_038301z486, Bv8_195890_csqo, Bv9_226131z3390, Bv2_035700_qfor,
Bv3_066070_suio, Bv7_171910_jqex, Bv9_204671z3028, Bv5_098680_akdh, Bv6_139380_kpta, Bv6_134050_gymc, Bv1_014471z215, Bv7_162530_xkdp, Bv9_207131z3092, Bv2_038951z495, Bv1_010171z53, Bv6_144851z2074, Bv_003981z129, Bv_013771z431, Bv9_220130_hgch, Bv7_177260_tufm, Bv8_185710_ohui, Bv7_170760_soum, Bv7_160250_ctdh, Bv6_129930_fjun, Bv8_181570_drqn, Bv5_117510_pqof, Bv8_195810_tynn, Bv3_061510_ppry, Bv1_013081z148,
Bv9_208700_ateg, Bv5_103981z1342, Bv9_225160_uuxs, Bv7_180021z2677, Bv6_155570_rpmu, Bv5_117700_rmhe, Bv6_148051z2169, Bv1_017510_akrj, Bv3_055900_gqaz, Bv_038421z6436, Bv9_204821z3032, Bv5_118010_hpma, Bv3_068150_jkis, Bv4_094451z1216, Bv_002451z78, Bv3_049240_tpyg, Bv5_116750_zqhy, Bv_006510_qcir, Bv3_048070_tuux, Bv_025901z2428, Bv6_151750_hjtq, Bv_011710_iwop, Bv7_180141z2683, Bv1_022830_htiw, Bv2_045320_yuix,
Bv9_211230_cruw, Bv6_130430_exia, Bv_030111z3410, Bv_030111z3411, Bv2_039241z509, Bv9_211371z3259, Bv1_015270_jcra, Bv3_064120_iiqg, Bv5_105961z1366, Bv6_141151z1916, Bv8_191890_zdcr, Bv1_016800_akpr, Bv1_005130_tdmj, Bv9_217900_qxjj, Bv_017281z745, Bv5_107191z1388, Bv3_064810_awrt, Bv9_210081z3220, Bv3_053900_mxnw, Bv5_109231z1437, Bv5_126401z1772, Bv9_219340_soxd, Bv_000581z14, Bv7_169500_emrj, Bv_034160_eozw,
Bv1_022650_hzrx, Bv_003721z119, Bv5_109691z1448, Bv9_219180_pfsg, Bv5_126231z1764, Bv2_044580_dikw, Bv6_154830_juyh, Bv5_102900_mwuh, Bv1_001860_nkmm, Bv7_180491z2689, Bv7_179931z2673, Bv6_146030_nzhw, Bv_028961z3122, Bv_029040_jdey, Bv_020961z1447, Bv7_167400_gtyj, Bv4_074600_ujpc, Bv1_011121z72, Bv_026381z2510, Bv3_069920_ifis, Bv5_113200_zmoe, Bv4_081841z980, Bv3_055100_fxjn, Bv9_218110_tmow, Bv6_132411z1809,
Bv3_051790_khua, Bv_007441z228, Bv2_039590_osmp, Bv_003791z122, Bv_004580_srgo, Bv9_226091z3378, Bv_003531z108, Bv1_010420_fjux, Bv_012411z378, Bv8_188031z2816, Bv_013580_dteq, Bv4_094850_mmdf, Bv7_166360_krek, Bv_025991z2441, Bv5_125170_psjo, Bv2_045930_wxwy, Bv7_169080_scmp, Bv_000841z17, Bv3_053690_sscj, Bv5_116901z1645, Bv6_142390_kqpa, Bv1_012871z130, Bv7_165911z2489, Bv_022171z1677, Bv7_172310_gyjn,
Bv1_020771z263, Bv8_186120_qgmc, Bv6_139780_dggs, Bv_013640_epzh, Bv1_000580_zjoi, Bv6_148171z2172, Bv4_096341z1274, Bv4_089260_xhgu, Bv5_109251z1439, Bv_002890_kwui, Bv1_006380_ceup, Bv8_188141z2824, Bv_024771z2181, Bv6_147260_ihnw, Bv_022011z1632, Bv1_005230_jshn, Bv5_111270_jddy, Bv9_224480_exmd, Bv6_144881z2075, Bv_038751z6556, Bv5_123941z1683, Bv_014421z470, Bv8_189490_cgmn, Bv3_069840_dzdt, Bv3_067101z832,
Bv9_218650_cczg, Bv8_181400_zguf, Bv7_165490_giri, Bv1_020871z267, Bv7_163350_ryod, Bv_007820_yzri, Bv3_069871z898, Bv6_143730_mggd, Bv7_174830_nhsu, Bv6_148340_qwiy, Bv6_142371z1968, Bv5_111651z1540, Bv1_023270_kmfz, Bv9_206751z3074, Bv9_213310_eeds, Bv7_166590_tyka, Bv6_142090_tskf, Bv7_157110_wuks, Bv7_180101z2679, Bv_012831z399, Bv5_126100_ryfn, Bv2_030140_keua, Bv3_056431z713, Bv1_017910_wphf, Bv8_186060_sehk,
Bv2_047331z663, Bv9_225860_suzz, Bv_003981z128, Bv8_197630_nuix, Bv6_138861z1861, Bv6_155690_jfpo, Bv1_015790_ndxy, Bv7_178640_yyqf, Bv3_069861z896, Bv_042071z8376, Bv9_206820_xpqo, Bv2_038310_eamm, Bv6_136040_hidr, Bv_019561z1212, Bv9_221060_uapa, Bv2_035270_gqgw, Bv1_008700_ytge, Bv9_223680_qtdy, Bv3_068030_qjki, Bv5_109150_rdue, Bv1_022820_scnz, Bv8_200701z2964, Bv4_078000_xygk, Bv5_114390_pjnp, Bv5_107491z1397,
Bv7_180491z2690, Bv_030870_xifz, Bv5_121980_srcs, Bv7_163941z2388, Bv_017291z746, Bv1_013371z163, Bv_038861z6600, Bv7_178820_eohu, Bv5_100170_wijc, Bv6_138300_zanw, Bv6_130720_rkjk, Bv_022311z1715, Bv3_064350_xomh, Bv5_107011z1383, Bv8_191870_zzqe, Bv9_225411z3364, Bv4_086331z1077, Bv_003160_zgho, Bv_029701z3337, Bv9_213860_xezo, Bv6_141381z1925, Bv6_134800_ifmu, Bv8_188041z2817, Bv5_123941z1681, Bv3_065970_kmkf,
Bv9_213290_wgto, Bv_011671z354, Bv3_068151z849, Bv_002990_omdg, Bv4_082800_thds, Bv3_056431z712, Bv3_059930_rpsg, Bv8_198180_uzec, Bv7_177650_uhzs, Bv8_193460_ycgn, Bv6_136850_qpam, Bv4_090370_zira, Bv8_187511z2779, Bv3_061870_sncj, Bv_003981z127, Bv2_036360_cdnd, Bv6_145141z2087, Bv6_149030_cndy, Bv6_144660_jrhk, Bv_016411z594, Bv4_095331z1241, Bv3_066270_maaq, Bv1_013660_fgze, Bv7_162900_kfsn, Bv7_169950_mjpg,
Bv3_069091z875, Bv_015270_fmcj, Bv7_165601z2473, Bv9_219610_udue, Bv5_124761z1715, Bv5_110350_pzrc, Bv3_058250_tnnj, Bv_038861z6612, Bv7_177191z2618, Bv1_021740_xgxw, Bv6_144581z2068, Bv1_014351z211, Bv1_021821z295, Bv2_046490_hexx, Bv9_221090_iirc, Bv_003220_kikm, Bv_022641z1769, Bv3_055540_psjn, Bv6_142171z1956, Bv_035121z5021, Bv1_020450_gdnh, Bv_014500_mzfz, Bv6_146690_hurw, Bv_008351z259, Bv4_078050_kwyx,
Bv3_059300_skcy, Bv7_163691z2379, Bv7_164011z2395, Bv3_070190_ocqo, Bv2_046320_tmaz, Bv6_148380_saoc, Bv_030651z3572, Bv6_146260_nosy, Bv_025141z2265, Bv5_124200_srxz, Bv8_194800_rhkg, Bv7_174230_ztfm, Bv7_179761z2670, Bv2_046030_atsm, Bv7_178680_zshw, Bv1_010861z64, Bv7_163910_yxco, Bv6_149540_qmwd, Bv3_056431z711, Bv3_049810_zzmi, Bv_001911z57, Bv2_037491z444, Bv_013951z444, Bv5_097910_ocer, Bv1_005040_jdsz,
Bv_028441z2988, Bv3_055330_eihf, Bv2_029130_masy, Bv_000851z18, Bv7_158310_dwpm, Bv3_059920_wfuy, Bv8_188421z2835, Bv9_220720_ahxi, Bv4_084651z1038, Bv_016351z588, Bv5_126771z1782, Bv1_020410_dkjg, Bv1_004500_ieec, Bv7_165270_uswn, Bv_038420_sgtq, Bv_039351z6819, Bv1_013321z161, Bv5_121570_njdo, Bv_029261z3200, Bv4_081560_rjnz, Bv2_034020_radc, Bv5_123500_nyxm, Bv_035001z4964, Bv_014021z450, Bv4_084371z1024,
Bv2_024380_cxzp, Bv5_097970_wkor, Bv3_056970_fpig, Bv8_185680_zmwz, Bv_041851z8189, Bv5_124641z1713, Bv1_015020_qzgy, Bv4_096490_rnri, Bv_025721z2371, Bv8_186080_teto, Bv7_178241z2644, Bv2_046401z630, Bv_009660_gfes, Bv1_000080_ayqs, Bv7_180110_twtm, Bv2_028040_qxrz, Bv5_126420_ggit, Bv2_040871z563, Bv6_144190_cdrt, Bv7_161911z2331, Bv8_189301z2867, Bv1_010030_njnx, Bv5_121280_hnkw, Bv_037140_skxe, Bv2_036811z412,
Bv7_172891z2598, Bv4_084060_ugiy, Bv5_123720_rnkn, Bv8_187991z2809, Bv3_057970_xsqa, Bv6_129240_kpax, Bv9_205000_rxuk, Bv8_187581z2782, Bv2_046481z635, Bv1_004970_kemp, Bv2_029390_tqmm, Bv7_173660_rmpw, Bv7_165870_diie, Bv4_094891z1227, Bv6_152290_uuqi, Bv_013150_xypt, Bv_026601z2582, Bv6_153810_mtwr, Bv_020651z1396, Bv3_070791z936, Bv5_107621z1398, Bv8_184540_fkji, Bv6_155390_eufm, Bv_036651z5615, Bv2_033900_crig,
Bv8_187721z2798, Bv7_172330_zcms, Bv5_118490_sxgg, Bv8_188761z2849, Bv7_165661z2477, Bv2_045750_gijd, Bv6_156081z2238, Bv8_194650_ymjn, Bv3_051781z683, Bv_030141z3424, Bv7_176740_serx, Bv5_117750_ncem, Bv6_153250_jahc, Bv6_140770_zjoz, Bv4_083700_ycew, Bv7_165930_mpxt, Bv1_022680_kism, Bv9_210521z3241, Bv7_160200_gxzo, Bv8_187001z2754, Bv_037131z5836, Bv5_110910_gdya, Bv8_183950_pehg, Bv3_049230_dano, Bv_012421z381,
Bv_008430_qdfk, Bv5_124670_zcur, Bv5_111600_feuq, Bv_012421z380, Bv5_116120_ztdk, Bv4_094720_rwfa
